AMP biosynthesis via de novo pathway in Clostridium vincentii

Class: Purine metabolism. Proteins placed by automatic annotation (unreviewed entries).

Sub-pathway: AMP from IMP
Step 1 of 2: adenylosuccinate synthase (EC 6.3.4.4). Genes: purA (CLVI_25420, A0A2T0BBZ6)
  IMP + L-aspartate + GTP = N(6)-(1,2-dicarboxyethyl)-AMP + GDP + phosphate + 2 H(+) [RHEA:15753]
Step 2 of 2: adenylosuccinate lyase (EC 4.3.2.2). Genes: purB (CLVI_17000, A0A2T0BFA5)
  N(6)-(1,2-dicarboxyethyl)-AMP = fumarate + AMP [RHEA:16853]
  (2S)-2-[5-amino-1-(5-phospho-beta-D-ribosyl)imidazole-4-carboxamido]succinate = 5-amino-1-(5-phospho-beta-D-ribosyl)imidazole-4-carboxamide + fumarate [RHEA:23920]
